# Lipoic acid metabolism - Helicoverpa zea (corn earworm)
KEGG pathway hze00785
Organism: Helicoverpa zea (corn earworm) (Eukaryotes > Animals > Insects > Lepidoptera)
Derived from the reference map by orthology, which does not show that the pathway is active here.
Class: Metabolism > Metabolism of cofactors and vitamins

Pyruvate oxidation, pyruvate => acetyl-CoA (module M00307, complete in this genome)
Step 1: Pyruvate + Thiamin diphosphate => 2-(alpha-Hydroxyethyl)thiamine diphosphate. Pyruvate + Thiamin diphosphate <=> 2-(alpha-Hydroxyethyl)thiamine diphosphate + CO2 (R00014, EC 1.2.4.1). Catalysed by pyruvate dehydrogenase E1 component subunit alpha: L(b002) (124635719); pyruvate dehydrogenase E1 component subunit beta: Pdhb (124634464).
Step 2: 2-(alpha-Hydroxyethyl)thiamine diphosphate + Enzyme N6-(lipoyl)lysine <=> [Dihydrolipoyllysine-residue acetyltransferase] S-acetyldihydrolipoyllysine + Thiamin diphosphate (R03270, EC 1.2.4.1). Catalysed by pyruvate dehydrogenase E1 component subunit alpha: L(b002); pyruvate dehydrogenase E1 component subunit beta: Pdhb.
Step 3: [Dihydrolipoyllysine-residue acetyltransferase] S-acetyldihydrolipoyllysine => Acetyl-CoA + Enzyme N6-(dihydrolipoyl)lysine. Acetyl-CoA + Enzyme N6-(dihydrolipoyl)lysine <=> CoA + [Dihydrolipoyllysine-residue acetyltransferase] S-acetyldihydrolipoyllysine (R02569, EC 2.3.1.12). Catalysed by pyruvate dehydrogenase E2 component (dihydrolipoyllysine-residue acetyltransferase): muc (124638791).
  Alternative to steps 1-3: Pyruvate => Acetyl-CoA. Pyruvate + CoA + NAD+ <=> Acetyl-CoA + CO2 + NADH + H+ (R00209, EC 1.2.1.104). Catalysed by pyruvate dehydrogenase E1 component subunit alpha: L(b002); pyruvate dehydrogenase E1 component subunit beta: Pdhb; dihydrolipoyl dehydrogenase: DLDH (124630215); pyruvate dehydrogenase E2 component (dihydrolipoyllysine-residue acetyltransferase): muc.
Step 4: Enzyme N6-(dihydrolipoyl)lysine <=> Enzyme N6-(lipoyl)lysine. Enzyme N6-(dihydrolipoyl)lysine + NAD+ <=> Enzyme N6-(lipoyl)lysine + NADH + H+ (R07618, EC 1.8.1.4). Catalysed by dihydrolipoyl dehydrogenase: DLDH.

Glycine cleavage system (module M00621, complete in this genome)
Step 1: Glycine + Lipoylprotein <=> [Protein]-S8-aminomethyldihydrolipoyllysine + CO2 (R03425, EC 1.4.4.2). Catalysed by glycine cleavage system P protein (glycine dehydrogenase): 124630570.
Step 2: [Protein]-S8-aminomethyldihydrolipoyllysine + Tetrahydrofolate <=> Dihydrolipoylprotein + 5,10-Methylenetetrahydrofolate + Ammonia (R04125, EC 2.1.2.10). Catalysed by glycine cleavage system T protein (aminomethyltransferase): 124640709.
Step 3: Dihydrolipoylprotein <=> Lipoylprotein. Dihydrolipoylprotein + NAD+ <=> Lipoylprotein + NADH + H+ (R03815, EC 1.8.1.4). Catalysed by dihydrolipoyl dehydrogenase: DLDH.
Step 4: From the substrate of step 2: Glycine + Tetrahydrofolate => Ammonia + 5,10-Methylenetetrahydrofolate. Glycine + Tetrahydrofolate + NAD+ <=> 5,10-Methylenetetrahydrofolate + Ammonia + CO2 + NADH + H+ (R01221, EC 1.4.1.27). Catalysed by glycine cleavage system P protein (glycine dehydrogenase): 124630570; dihydrolipoyl dehydrogenase: DLDH; glycine cleavage system T protein (aminomethyltransferase): 124640709; glycine cleavage system H protein: 124634906, 124644976.

Lipoic acid biosynthesis, animals and bacteria, octanoyl-ACP => dihydrolipoyl-H => dihydrolipoyl-E2 (module M00883, complete in this genome)
Step 1: Octanoyl-[acp] => [Glycine cleavage system H]-N6-octanoyl-L-lysine. Octanoyl-[acp] + Glycine cleavage system H <=> [Glycine cleavage system H]-N6-octanoyl-L-lysine + Acyl-carrier protein (R12428, EC 2.3.1.181). Catalysed by lipoyl(octanoyl) transferase 2: Lipt2 (124640937).
Step 2: [Glycine cleavage system H]-N6-octanoyl-L-lysine => Dihydrolipoylprotein. [Glycine cleavage system H]-N6-octanoyl-L-lysine + [Fe-S] cluster scaffold protein carrying a [4Fe-4S]2+ cluster + 2 S-Adenosyl-L-methionine + 2 Reduced [2Fe-2S] ferredoxin + 8 H+ <=> Dihydrolipoylprotein + [Fe-S] cluster scaffold protein + 2 Hydrogen sulfide + 4 Fe2+ + 2 L-Methionine + 2 5'-Deoxyadenosine + 2 Oxidized [2Fe-2S] ferredoxin (R12424, EC 2.8.1.8). Catalysed by lipoyl synthase: Las (124632670).
Step 3: Dihydrolipoylprotein => Enzyme N6-(dihydrolipoyl)lysine. Dihydrolipoylprotein + Lipoyl-carrier protein E2 <=> Glycine cleavage system H + Enzyme N6-(dihydrolipoyl)lysine (R12432, EC 2.3.1.204). Catalysed by lipoyltransferase 1: Lipt1 (124630516).

Lipoic acid biosynthesis, plants and bacteria, octanoyl-ACP => dihydrolipoyl-E2/H (module M00881, partly present)
Step 1: Octanoyl-[acp] => [Lipoyl-carrier protein E2]-N6-octanoyl-L-lysine. Octanoyl-[acp] + Lipoyl-carrier protein E2 <=> [Lipoyl-carrier protein E2]-N6-octanoyl-L-lysine + Acyl-carrier protein (R12427, EC 2.3.1.181). Catalysed by lipoyltransferase 1: Lipt1.
Step 2: [Lipoyl-carrier protein E2]-N6-octanoyl-L-lysine => Enzyme N6-(dihydrolipoyl)lysine. [Lipoyl-carrier protein E2]-N6-octanoyl-L-lysine + [Fe-S] cluster scaffold protein carrying a [4Fe-4S]2+ cluster + 2 S-Adenosyl-L-methionine + 2 Reduced [2Fe-2S] ferredoxin + 8 H+ <=> Enzyme N6-(dihydrolipoyl)lysine + [Fe-S] cluster scaffold protein + 2 Hydrogen sulfide + 4 Fe2+ + 2 L-Methionine + 2 5'-Deoxyadenosine + 2 Oxidized [2Fe-2S] ferredoxin (R12423, EC 2.8.1.8). Catalysed by lipoyl synthase: Las.
Step 3: From the substrate of step 1: Octanoyl-[acp] => [Glycine cleavage system H]-N6-octanoyl-L-lysine. Reaction R12428 (Lipt2), as in step 1 of module M00883.
Step 4: [Glycine cleavage system H]-N6-octanoyl-L-lysine => Dihydrolipoylprotein. Reaction R12424 (Las), as in step 2 of module M00883.

Further reactions
  Links Enzyme N6-(dihydrolipoyl)lysine + 2-Methylpropanoyl-CoA and [Dihydrolipoyllysine-residue (2-methylpropanoyl)transferase] S-(2-methylpropanoyl)dihydrolipoyllysine. 2-Methylpropanoyl-CoA + Enzyme N6-(dihydrolipoyl)lysine <=> CoA + [Dihydrolipoyllysine-residue (2-methylpropanoyl)transferase] S-(2-methylpropanoyl)dihydrolipoyllysine (R02662, EC 2.3.1.168). Catalysed by 2-oxoisovalerate dehydrogenase E2 component (dihydrolipoyl transacylase): Dbct (124630300).
  Links Enzyme N6-(dihydrolipoyl)lysine + (S)-2-Methylbutanoyl-CoA and [Dihydrolipoyllysine-residue (2-methylpropanoyl)transferase] S-(2-methylbutanoyl)dihydrolipoyllysine. (S)-2-Methylbutanoyl-CoA + Enzyme N6-(dihydrolipoyl)lysine <=> CoA + [Dihydrolipoyllysine-residue (2-methylpropanoyl)transferase] S-(2-methylbutanoyl)dihydrolipoyllysine (R03174, EC 2.3.1.168). Catalysed by 2-oxoisovalerate dehydrogenase E2 component (dihydrolipoyl transacylase): Dbct.
  Links Enzyme N6-(dihydrolipoyl)lysine + 3-Methylbutanoyl-CoA and [Dihydrolipoyllysine-residue (2-methylpropanoyl)transferase] S-(3-methylbutanoyl)dihydrolipoyllysine. 3-Methylbutanoyl-CoA + Enzyme N6-(dihydrolipoyl)lysine <=> CoA + [Dihydrolipoyllysine-residue (2-methylpropanoyl)transferase] S-(3-methylbutanoyl)dihydrolipoyllysine (R04097, EC 2.3.1.168). Catalysed by 2-oxoisovalerate dehydrogenase E2 component (dihydrolipoyl transacylase): Dbct.
  2-Oxoglutarate + Thiamin diphosphate => 3-Carboxy-1-hydroxypropyl-ThPP. 2-Oxoglutarate + Thiamin diphosphate <=> 3-Carboxy-1-hydroxypropyl-ThPP + CO2 (R00621, EC 1.2.4.2). Catalysed by 2-oxoglutarate dehydrogenase E1 component: Nc73EF (124630848), 124631496.
  3-Carboxy-1-hydroxypropyl-ThPP + Enzyme N6-(lipoyl)lysine <=> [Dihydrolipoyllysine-residue succinyltransferase] S-succinyldihydrolipoyllysine + Thiamin diphosphate (R03316, EC 1.2.4.2). Catalysed by 2-oxoglutarate dehydrogenase E1 component: Nc73EF, 124631496.
  Links Thiamin diphosphate + 3-Methyl-2-oxobutanoic acid and 2-Methyl-1-hydroxypropyl-ThPP. 3-Methyl-2-oxobutanoic acid + Thiamin diphosphate <=> 2-Methyl-1-hydroxypropyl-ThPP + CO2 (R07599, EC 1.2.4.4). Catalysed by 2-oxoisovalerate dehydrogenase E1 component subunit alpha: BckdhA (124634037); 2-oxoisovalerate dehydrogenase E1 component subunit beta: BckdhB (124632003).
  Links 2-Methyl-1-hydroxypropyl-ThPP + Enzyme N6-(lipoyl)lysine and Thiamin diphosphate + [Dihydrolipoyllysine-residue (2-methylpropanoyl)transferase] S-(2-methylpropanoyl)dihydrolipoyllysine. 2-Methyl-1-hydroxypropyl-ThPP + Enzyme N6-(lipoyl)lysine <=> [Dihydrolipoyllysine-residue (2-methylpropanoyl)transferase] S-(2-methylpropanoyl)dihydrolipoyllysine + Thiamin diphosphate (R07600, EC 1.2.4.4). Catalysed by 2-oxoisovalerate dehydrogenase E1 component subunit alpha: BckdhA; 2-oxoisovalerate dehydrogenase E1 component subunit beta: BckdhB.
  Links Thiamin diphosphate + 4-Methyl-2-oxopentanoate and 3-Methyl-1-hydroxybutyl-ThPP. 4-Methyl-2-oxopentanoate + Thiamin diphosphate <=> 3-Methyl-1-hydroxybutyl-ThPP + CO2 (R07601, EC 1.2.4.4). Catalysed by 2-oxoisovalerate dehydrogenase E1 component subunit alpha: BckdhA; 2-oxoisovalerate dehydrogenase E1 component subunit beta: BckdhB.
  Links 3-Methyl-1-hydroxybutyl-ThPP + Enzyme N6-(lipoyl)lysine and Thiamin diphosphate + [Dihydrolipoyllysine-residue (2-methylpropanoyl)transferase] S-(3-methylbutanoyl)dihydrolipoyllysine. 3-Methyl-1-hydroxybutyl-ThPP + Enzyme N6-(lipoyl)lysine <=> [Dihydrolipoyllysine-residue (2-methylpropanoyl)transferase] S-(3-methylbutanoyl)dihydrolipoyllysine + Thiamin diphosphate (R07602, EC 1.2.4.4). Catalysed by 2-oxoisovalerate dehydrogenase E1 component subunit alpha: BckdhA; 2-oxoisovalerate dehydrogenase E1 component subunit beta: BckdhB.
  Links Thiamin diphosphate + (S)-3-Methyl-2-oxopentanoic acid and 2-Methyl-1-hydroxybutyl-ThPP. (S)-3-Methyl-2-oxopentanoic acid + Thiamin diphosphate <=> 2-Methyl-1-hydroxybutyl-ThPP + CO2 (R07603, EC 1.2.4.4). Catalysed by 2-oxoisovalerate dehydrogenase E1 component subunit alpha: BckdhA; 2-oxoisovalerate dehydrogenase E1 component subunit beta: BckdhB.
  Links 2-Methyl-1-hydroxybutyl-ThPP + Enzyme N6-(lipoyl)lysine and Thiamin diphosphate + [Dihydrolipoyllysine-residue (2-methylpropanoyl)transferase] S-(2-methylbutanoyl)dihydrolipoyllysine. 2-Methyl-1-hydroxybutyl-ThPP + Enzyme N6-(lipoyl)lysine <=> [Dihydrolipoyllysine-residue (2-methylpropanoyl)transferase] S-(2-methylbutanoyl)dihydrolipoyllysine + Thiamin diphosphate (R07604, EC 1.2.4.4). Catalysed by 2-oxoisovalerate dehydrogenase E1 component subunit alpha: BckdhA; 2-oxoisovalerate dehydrogenase E1 component subunit beta: BckdhB.
  Thiamin diphosphate + 2-Oxoadipate => 4-Carboxy-1-hydroxybutyryl-ThPP. 2-Oxoadipate + Thiamin diphosphate <=> 4-Carboxy-1-hydroxybutyryl-ThPP + CO2 (R13166, EC 1.2.4.-). Catalysed by 2-oxoadipate dehydrogenase E1 component: 124634557.
  4-Carboxy-1-hydroxybutyryl-ThPP + Enzyme N6-(lipoyl)lysine <=> [Dihydrolipoyllysine-residue succinyltransferase] S-glutaryldihydrolipoyllysine + Thiamin diphosphate (R13167, EC 1.2.4.-). Catalysed by 2-oxoadipate dehydrogenase E1 component: 124634557.
  [Dihydrolipoyllysine-residue succinyltransferase] S-glutaryldihydrolipoyllysine => Enzyme N6-(dihydrolipoyl)lysine + Glutaryl-CoA. Glutaryl-CoA + Enzyme N6-(dihydrolipoyl)lysine <=> CoA + [Dihydrolipoyllysine-residue succinyltransferase] S-glutaryldihydrolipoyllysine (R02571, EC 2.3.1.61). Catalysed by 2-oxoglutarate dehydrogenase E2 component (dihydrolipoamide succinyltransferase): 124640325, 124644083.
  [Dihydrolipoyllysine-residue succinyltransferase] S-succinyldihydrolipoyllysine => Succinyl-CoA + Enzyme N6-(dihydrolipoyl)lysine. Succinyl-CoA + Enzyme N6-(dihydrolipoyl)lysine <=> CoA + [Dihydrolipoyllysine-residue succinyltransferase] S-succinyldihydrolipoyllysine (R02570, EC 2.3.1.61). Catalysed by 2-oxoglutarate dehydrogenase E2 component (dihydrolipoamide succinyltransferase): 124640325, 124644083.
  Lipoyl-AMP => Enzyme N6-(lipoyl)lysine. Lipoyl-AMP + Lipoyl-carrier protein E2 <=> Enzyme N6-(lipoyl)lysine + AMP (R12450). Catalysed by lipoyltransferase 1: Lipt1.

Modules complete in this genome
  Glycine cleavage system (M00621)
  Pyruvate oxidation, pyruvate => acetyl-CoA (M00307)
  Lipoic acid biosynthesis, eukaryotes, octanoyl-ACP => dihydrolipoyl-H (M00882)
  Lipoic acid biosynthesis, animals and bacteria, octanoyl-ACP => dihydrolipoyl-H => dihydrolipoyl-E2 (M00883)
